Organism: Oryza sativa Japonica Group
Source: MapMan bin assignment (MapMan store resource 541)

Genes assigned to this bin (2):
- LOC4333830 (fatty acid elongase 3-like)
- LOC4352887 (fatty acid elongase 3-like)

MapMan bin: Lipid metabolism > fatty acid metabolism > endoplasmic reticulum-localized fatty acid elongase (FAE) system > fatty acid elongation complex > condensing enzyme activities > condensing enzyme (ELO)
Identifier: 5.1.6.1.1.2
Parent bin: Lipid metabolism > fatty acid metabolism > endoplasmic reticulum-localized fatty acid elongase (FAE) system > fatty acid elongation complex > condensing enzyme activities
